Cobalamine/B12 biosynthesis in Halosolutus gelatinilyticus SQT-29-1

Genome GCF_023028105.1 (Euryarchaeota); 19 of 24 orthologous groups present.

- CysG, Uroporphyrinogen-III C-methyltransferase (COG0007; EC 2.1.1.107): MUH00_RS08115 (WP_247003593.1, 277 aa)
- CobF, Precorrin-2 methylase (COG2243; EC 2.1.1.130): MUH00_RS15005 (WP_246999912.1, 273 aa)
- CobJ, Precorrin-3B methylase (COG1010; EC 2.1.1.131): MUH00_RS15020 (WP_246999919.1, 305 aa), MUH00_RS15025 (WP_246999921.1, 352 aa)
- CobM, Precorrin-4 methylase (COG2875; EC 2.1.1.133;EC 2.1.1.271): MUH00_RS15010 (WP_246999915.1, 321 aa)
- CobL, Precorrin-6B methylase 1 (COG2241; EC 2.1.1.132): MUH00_RS14980 (WP_246999903.1, 269 aa)
- CobL, Precorrin-6B methylase 2 (COG2242; EC 2.1.1.132): MUH00_RS00785 (WP_247001706.1, 228 aa), MUH00_RS15000 (WP_246999910.1, 214 aa)
- CobH, Precorrin-8X methylmutase CbiC/CobH (COG2082; EC 5.4.99.61): MUH00_RS14975 (WP_247003982.1, 237 aa)
- CobB, Cobyrinic acid a,c-diamide synthase (COG1797; EC 6.3.5.9;EC6.3.5.11): MUH00_RS14995 (WP_246999908.1, 438 aa)
- CobN, Cobalamin biosynthesis protein CobN, Mg-chelatase (COG1429; EC 6.6.1.2): MUH00_RS14970 (WP_246999901.1, 1314 aa)
- BtuR, ATP:corrinoid adenosyltransferase (COG2109; EC 2.5.1.17): MUH00_RS21715 (WP_247004948.1, 229 aa)
- PduO, Cob(II)alamin adenosyltransferase (COG2096; EC 2.5.1.17): MUH00_RS00855 (WP_247001731.1, 177 aa)
- CobQ, Cobyric acid synthase (COG1492; EC 6.3.5.10): MUH00_RS21740 (WP_247004952.1, 536 aa)
- CbiB, Cobalamin biosynthesis protein CobD/CbiB (COG1270; EC 6.3.1.10): MUH00_RS03155 (WP_247002319.1, 329 aa)
- CobY, GTP:adenosylcobinamide-phosphate guanylyltransferase (COG2266; EC 2.7.7.62): MUH00_RS03165 (WP_247004059.1, 211 aa)
- CobS, Cobalamin synthase CobS (adenosylcobinamide-GDP ribazoletransferase) (COG0368; EC 2.7.8.26): MUH00_RS03160 (WP_247002320.1, 253 aa)
- SirB, Sirohydrochlorin ferrochelatase (COG2138; EC 4.99.1.3): MUH00_RS14770 (WP_246999841.1, 304 aa), MUH00_RS15040 (WP_246999926.1, 408 aa)
- CbiG, Cobalt-precorrin 5A hydrolase (COG2073; EC 3.7.1.12): MUH00_RS15015 (WP_246999917.1, 331 aa)
- CobT, NaMN:DMB phosphoribosyltransferase (COG2038; EC 2.4.2.21): MUH00_RS03170 (WP_247002321.1, 342 aa)
- CbiZ, Adenosylcobinamide hydrolase (COG1865; EC 3.5.1.90): MUH00_RS03180 (WP_247002323.1, 265 aa)
Not found in this genome: CobK (COG2099), CobT2 (COG4547), CobU (COG2087), CbiK (COG4822), CbiD (COG1903)
